Organism: Oryza brachyantha
Source: MapMan bin assignment (PLAZA 5.0)

Genes assigned to this bin (1):
- OB01G37470

MapMan bin: Polyamine metabolism > polyamine degradation > FAD-dependent polyamine oxidase activities > polyamine oxidase (PAO5)
Identifier: 8.5.2.3
Parent bin: Polyamine metabolism > polyamine degradation > FAD-dependent polyamine oxidase activities
